# Protein modification > phosphorylation > TKL protein kinase superfamily > URK kinase families

Organism: Zea mays
Source: MapMan bin assignment (MapMan store resource 537)

Protein modification > phosphorylation > TKL protein kinase superfamily > URK kinase families > protein kinase (URK-1) (2):
LOC103646449, LOC110013313

Protein modification > phosphorylation > TKL protein kinase superfamily > URK kinase families > protein kinase (URK-2) (1):
LOC109943989

Protein modification > phosphorylation > TKL protein kinase superfamily > URK kinase families > protein kinase (URK-3) (1):
LOC100281092

Identifier: 18.4.1.29
Parent bin: Protein modification > phosphorylation > TKL protein kinase superfamily
Child terms with annotated genes: Protein modification > phosphorylation > TKL protein kinase superfamily > URK kinase families > protein kinase (URK-1) (2); Protein modification > phosphorylation > TKL protein kinase superfamily > URK kinase families > protein kinase (URK-2) (1); Protein modification > phosphorylation > TKL protein kinase superfamily > URK kinase families > protein kinase (URK-3) (1)
